Pyridoxal 5'-phosphate salvage in Haloactinospora alba

Class: Cofactor metabolism. Proteins placed by automatic annotation (unreviewed entries).

Sub-pathway: pyridoxal 5'-phosphate from pyridoxine 5'-phosphate
Step 1 of 1: pyridoxal 5'-phosphate synthase (EC 1.4.3.5). Genes: pdxH (FHX37_4402, A0A543N799)
  pyridoxine 5'-phosphate + O2 = pyridoxal 5'-phosphate + H2O2 [RHEA:15149]
  pyridoxamine 5'-phosphate + O2 + H2O = pyridoxal 5'-phosphate + H2O2 + NH4(+) [RHEA:15817]
